A KEGG organism pathway
Organism: Paracoccus marcusii (Prokaryotes > Bacteria > Alphaproteobacteria > Paracoccus)
Projected from a reference pathway through KEGG orthologs, so not all of it need apply to this organism.

[Reaction sequence 1]
1) Pyruvate + Thiamin diphosphate => 2-(alpha-Hydroxyethyl)thiamine diphosphate. Pyruvate + Thiamin diphosphate <=> 2-(alpha-Hydroxyethyl)thiamine diphosphate + CO2 (R00014, EC 1.2.4.1). Catalysed by pyruvate dehydrogenase E1 component subunit alpha: acoA (CP157_00641); pyruvate dehydrogenase E1 component subunit beta: bfmBAB (CP157_00640).
2) 2-(alpha-Hydroxyethyl)thiamine diphosphate + Enzyme N6-(lipoyl)lysine <=> [Dihydrolipoyllysine-residue acetyltransferase] S-acetyldihydrolipoyllysine + Thiamin diphosphate (R03270, EC 1.2.4.1). Catalysed by pyruvate dehydrogenase E1 component subunit alpha: acoA; pyruvate dehydrogenase E1 component subunit beta: bfmBAB.
3) [Dihydrolipoyllysine-residue acetyltransferase] S-acetyldihydrolipoyllysine => Acetyl-CoA + Enzyme N6-(dihydrolipoyl)lysine. Acetyl-CoA + Enzyme N6-(dihydrolipoyl)lysine <=> CoA + [Dihydrolipoyllysine-residue acetyltransferase] S-acetyldihydrolipoyllysine (R02569, EC 2.3.1.12). Catalysed by pyruvate dehydrogenase E2 component (dihydrolipoyllysine-residue acetyltransferase): pdhC (CP157_00639).
- Alternative to steps 1-3: Pyruvate => Acetyl-CoA. Pyruvate + CoA + NAD+ <=> Acetyl-CoA + CO2 + NADH + H+ (R00209, EC 1.2.1.104). Catalysed by pyruvate dehydrogenase E1 component subunit alpha: acoA; pyruvate dehydrogenase E1 component subunit beta: bfmBAB; dihydrolipoyl dehydrogenase: lpd (CP157_00988), lpd3 (CP157_01950), pdhD (CP157_03407); pyruvate dehydrogenase E2 component (dihydrolipoyllysine-residue acetyltransferase): pdhC.
4) Enzyme N6-(dihydrolipoyl)lysine <=> Enzyme N6-(lipoyl)lysine. Enzyme N6-(dihydrolipoyl)lysine + NAD+ <=> Enzyme N6-(lipoyl)lysine + NADH + H+ (R07618, EC 1.8.1.4). Catalysed by dihydrolipoyl dehydrogenase: lpd, lpd3, pdhD.

[Reaction sequence 2]
1) Octanoyl-[acp] => [Lipoyl-carrier protein E2]-N6-octanoyl-L-lysine. Octanoyl-[acp] + Lipoyl-carrier protein E2 <=> [Lipoyl-carrier protein E2]-N6-octanoyl-L-lysine + Acyl-carrier protein (R12427, EC 2.3.1.181). Catalysed by lipoyl(octanoyl) transferase: lipB (CP157_00915).
2) [Lipoyl-carrier protein E2]-N6-octanoyl-L-lysine => Enzyme N6-(dihydrolipoyl)lysine. [Lipoyl-carrier protein E2]-N6-octanoyl-L-lysine + [Fe-S] cluster scaffold protein carrying a [4Fe-4S]2+ cluster + 2 S-Adenosyl-L-methionine + 2 Reduced [2Fe-2S] ferredoxin + 8 H+ <=> Enzyme N6-(dihydrolipoyl)lysine + [Fe-S] cluster scaffold protein + 2 Hydrogen sulfide + 4 Fe2+ + 2 L-Methionine + 2 5'-Deoxyadenosine + 2 Oxidized [2Fe-2S] ferredoxin (R12423, EC 2.8.1.8). Catalysed by lipoyl synthase: lipA (CP157_01699).
3) From the substrate of step 1: Octanoyl-[acp] => [Glycine cleavage system H]-N6-octanoyl-L-lysine. Octanoyl-[acp] + Glycine cleavage system H <=> [Glycine cleavage system H]-N6-octanoyl-L-lysine + Acyl-carrier protein (R12428, EC 2.3.1.181). Catalysed by lipoyl(octanoyl) transferase: lipB.
4) [Glycine cleavage system H]-N6-octanoyl-L-lysine => Dihydrolipoylprotein. [Glycine cleavage system H]-N6-octanoyl-L-lysine + [Fe-S] cluster scaffold protein carrying a [4Fe-4S]2+ cluster + 2 S-Adenosyl-L-methionine + 2 Reduced [2Fe-2S] ferredoxin + 8 H+ <=> Dihydrolipoylprotein + [Fe-S] cluster scaffold protein + 2 Hydrogen sulfide + 4 Fe2+ + 2 L-Methionine + 2 5'-Deoxyadenosine + 2 Oxidized [2Fe-2S] ferredoxin (R12424, EC 2.8.1.8). Catalysed by lipoyl synthase: lipA.

[Reaction sequence 3]
1) Glycine + Lipoylprotein <=> [Protein]-S8-aminomethyldihydrolipoyllysine + CO2 (R03425, EC 1.4.4.2). Catalysed by glycine cleavage system P protein (glycine dehydrogenase): gcvP (CP157_03079).
2) [Protein]-S8-aminomethyldihydrolipoyllysine + Tetrahydrofolate <=> Dihydrolipoylprotein + 5,10-Methylenetetrahydrofolate + Ammonia (R04125, EC 2.1.2.10). Catalysed by glycine cleavage system T protein (aminomethyltransferase): gcvT (CP157_03077).
3) Dihydrolipoylprotein <=> Lipoylprotein. Dihydrolipoylprotein + NAD+ <=> Lipoylprotein + NADH + H+ (R03815, EC 1.8.1.4). Catalysed by dihydrolipoyl dehydrogenase: lpd, lpd3, pdhD.
4) From the substrate of step 2: Glycine + Tetrahydrofolate => Ammonia + 5,10-Methylenetetrahydrofolate. Glycine + Tetrahydrofolate + NAD+ <=> 5,10-Methylenetetrahydrofolate + Ammonia + CO2 + NADH + H+ (R01221, EC 1.4.1.27). Catalysed by glycine cleavage system P protein (glycine dehydrogenase): gcvP; dihydrolipoyl dehydrogenase: lpd, lpd3, pdhD; glycine cleavage system T protein (aminomethyltransferase): gcvT; glycine cleavage system H protein: gcvH (CP157_03078).

[Further reactions]
- 2-Oxoglutarate + Thiamin diphosphate => 3-Carboxy-1-hydroxypropyl-ThPP. 2-Oxoglutarate + Thiamin diphosphate <=> 3-Carboxy-1-hydroxypropyl-ThPP + CO2 (R00621, EC 1.2.4.2). Catalysed by 2-oxoglutarate dehydrogenase E1 component: sucA (CP157_01946).
- 3-Carboxy-1-hydroxypropyl-ThPP + Enzyme N6-(lipoyl)lysine <=> [Dihydrolipoyllysine-residue succinyltransferase] S-succinyldihydrolipoyllysine + Thiamin diphosphate (R03316, EC 1.2.4.2). Catalysed by 2-oxoglutarate dehydrogenase E1 component: sucA.
- [Dihydrolipoyllysine-residue succinyltransferase] S-glutaryldihydrolipoyllysine => Enzyme N6-(dihydrolipoyl)lysine + Glutaryl-CoA. Glutaryl-CoA + Enzyme N6-(dihydrolipoyl)lysine <=> CoA + [Dihydrolipoyllysine-residue succinyltransferase] S-glutaryldihydrolipoyllysine (R02571, EC 2.3.1.61). Catalysed by 2-oxoglutarate dehydrogenase E2 component (dihydrolipoamide succinyltransferase): sucB (CP157_01947).
- [Dihydrolipoyllysine-residue succinyltransferase] S-succinyldihydrolipoyllysine => Succinyl-CoA + Enzyme N6-(dihydrolipoyl)lysine. Succinyl-CoA + Enzyme N6-(dihydrolipoyl)lysine <=> CoA + [Dihydrolipoyllysine-residue succinyltransferase] S-succinyldihydrolipoyllysine (R02570, EC 2.3.1.61). Catalysed by 2-oxoglutarate dehydrogenase E2 component (dihydrolipoamide succinyltransferase): sucB.

Name of this pathway: Lipoic acid metabolism - Paracoccus marcusii
KEGG pathway pmau00785
Class: Metabolism > Metabolism of cofactors and vitamins

[Modules complete in this genome]
- Glycine cleavage system (M00621)
- Pyruvate oxidation, pyruvate => acetyl-CoA (M00307)
- Lipoic acid biosynthesis, plants and bacteria, octanoyl-ACP => dihydrolipoyl-E2/H (M00881)
